Pathway: Oxidative phosphorylation - Rickettsia lanei HLP 7421
KEGG pathway rld00190
Organism: Rickettsia lanei HLP 7421
Projected from a reference pathway through KEGG orthologs, so not all of it need apply to this organism.
Only part of this genome's gene assignments is listed here.
Class: Metabolism > Energy metabolism

Reactions:
Ubiquinone + NADH + H+ => Ubiquinol + NAD+. Ubiquinone + NADH + H+ + 4 H+ <=> Ubiquinol + NAD+ + 4 H+ (R11945, EC 7.1.1.2). Catalysed by NADH-quinone oxidoreductase subunit F: nuoF (ACHBLB_03340); NADH-quinone oxidoreductase subunit H: nuoH (ACHBLB_01685); NADH-quinone oxidoreductase subunit L: nuoL (ACHBLB_01660).

Other genes on the map:
atpA (ACHBLB_01720): F-type H+/Na+-transporting ATPase subunit alpha [K02111; EC 7.1.2.2, 7.2.2.1]

Modules complete in this genome:
NADH:quinone oxidoreductase, prokaryotes (M00144)
F-type ATPase, prokaryotes and chloroplasts (M00157)
